One subsystem of Gut microbiome atlas model msp_0846, a genome-scale metabolic model of unclassified Cloacibacillus (metagenomic species pangenome msp_0846): 9 reactions.
The model file names no subsystems; reactions are grouped by the subsystem or pathway that their identifiers have in BiGG, VMH, KEGG or MetaCyc, so a group may be only a fragment of its pathway.

1. ATP:pyruvate,orthophosphate phosphotransferase, EC 2.7.9.1
   PPi + AMP + Phosphoenolpyruvate -> ATP + Phosphate + Pyruvate + H+  (cytosol)

2. Acetyl-CoA:formate C-acetyltransferase, EC 2.3.1.54
   CoA + Pyruvate -> Acetyl-CoA + Formate  (cytosol)

3. Acetyl-CoA:propanoate CoA-transferase, EC 2.8.3.1
   Acetyl-CoA + Propionate <-> Acetate + Propionyl-CoA  (cytosol)

4. (S)-Malate:NADP+ oxidoreductase(oxaloacetate-decarboxylating), EC 1.1.1.38, 1.1.1.39, 1.1.1.40, 4.1.1.3
   NAD + L-Malate <-> NADH + CO2 + Pyruvate  (cytosol)

5. (S)-Malate:NADP+ oxidoreductase(oxaloacetate-decarboxylating), EC 1.1.1.38, 1.1.1.39, 1.1.1.40, 4.1.1.3
   NADP + L-Malate <-> NADPH + CO2 + Pyruvate  (cytosol)

6. Oxaloacetate carboxy-lyase, EC 4.1.1.3
   Oxaloacetate + H+ -> CO2 + Pyruvate  (cytosol)

7. S-(2-Hydroxyacyl)glutathione hydrolase, EC 3.1.2.6
   H2O + (R)-S-Lactoylglutathione -> GSH + H+ + D-Lactate  (cytosol)

8. NTP:pyruvate O2-phosphotransferase, EC 2.7.1.40
   Phosphoenolpyruvate + NDP -> Pyruvate + NTP  (cytosol)

9. (R)-S-Lactoylglutathione methylglyoxal-lyase (isomerizing), EC 4.4.1.5
   (R)-S-Lactoylglutathione -> GSH + 2-Oxopropanal  (cytosol)

Subsystem: Pyruvate metabolism